# Protein homeostasis > ubiquitin-proteasome system > ubiquitin-fold protein conjugation > RUB/NEDD8 conjugation (neddylation) > RUB ligase E3 activities

Organism: Elaeis guineensis
Source: MapMan bin assignment (PLAZA 5.0)

Protein homeostasis > ubiquitin-proteasome system > ubiquitin-fold protein conjugation > RUB/NEDD8 conjugation (neddylation) > RUB ligase E3 activities > RUB ligase E3 protein (RBX1) (2):
- p5.00_sc00036_p0169
- p5.00_sc00063_p0028

Protein homeostasis > ubiquitin-proteasome system > ubiquitin-fold protein conjugation > RUB/NEDD8 conjugation (neddylation) > RUB ligase E3 activities > RUB ligase E3 protein (DCN1) (2):
p5.00_sc00354_p0004, p5.00_sc00517_p0005

Identifier: 19.2.2.3.4
Parent bin: Protein homeostasis > ubiquitin-proteasome system > ubiquitin-fold protein conjugation > RUB/NEDD8 conjugation (neddylation)
Child terms with annotated genes: Protein homeostasis > ubiquitin-proteasome system > ubiquitin-fold protein conjugation > RUB/NEDD8 conjugation (neddylation) > RUB ligase E3 activities > RUB ligase E3 protein (RBX1) (2); Protein homeostasis > ubiquitin-proteasome system > ubiquitin-fold protein conjugation > RUB/NEDD8 conjugation (neddylation) > RUB ligase E3 activities > RUB ligase E3 protein (DCN1) (2)
